# Nitrogen metabolism - Clostridium ljungdahlii
KEGG pathway clj00910
Organism: Clostridium ljungdahlii (Prokaryotes > Bacteria > Clostridia > Clostridium)
Genes are placed on KEGG's reference pathway by orthology. The organism may not use every step.
Class: Metabolism > Energy metabolism

The biological process of the nitrogen cycle is a complex interplay among different microorganisms catalyzing different reactions, where nitrogen is found in various oxidation states ranging from +5 in nitrate to -3 in ammonia. The core nitrogen cycle involves four reduction pathways and two oxidation pathways. Nitrogen fixation is the process of reducing atmospheric molecular nitrogen to ammonia, a biologically useful reduced form incorporated into amino acids and other vital compounds. The ability of fixing atmospheric nitrogen by the nitrogenase enzyme complex is present in restricted prokaryotes (diazotrophs). The other reduction pathways are assimilatory nitrate reduction and dissimilatory nitrate reduction both for conversion to ammonia, and denitrification. Denitrification is a respiration in which nitrate or nitrite is reduced as a terminal electron acceptor under low oxygen or anoxic conditions, producing gaseous nitrogen compounds (N2, NO and N2O) to the atmosphere. The two oxidation pathways are nitrification and anaerobic ammonium oxidation (anammox). Nitrification is the oxidation of ammonia (NH3) with oxygen into nitrite followed by the oxidation of nitrite into nitrate. The first step is performed by ammonia-oxidizing microorganisms (e.g., Nitrosomonas and Nitrosococcus) and the second step by nitrite-oxidizing microorganisms (e.g., Nitrobacter). Anammox is a biochemical process of oxidizing ammonium (NH4+) into dinitrogen gas (N2) using nitrite as an electron acceptor. It occurs in the anammoxosome, a membrane bound compartment inside the cytoplasm, of anammox bacteria (e.g., Planctomycetes).

Reactions:
- Nitrogen => Ammonia. 16 ATP + Nitrogen + 8 Reduced ferredoxin + 8 H+ + 16 H2O <=> 16 Orthophosphate + 16 ADP + 8 Oxidized ferredoxin + 2 Ammonia + Hydrogen (R05185, EC 1.18.6.1). Catalysed by nitrogenase molybdenum-iron protein alpha chain: nifD1 (CLJU_c04930), nifD2 (CLJU_c23520); nitrogenase iron protein NifH: nifH1 (CLJU_c04900), nifH2 (CLJU_c23050), nifH3 (CLJU_c23120), nifH4 (CLJU_c23530); nitrogenase molybdenum-iron protein beta chain: nifK1 (CLJU_c04940), nifK2 (CLJU_c23510).
- Carbamoyl phosphate => Carbamate. ATP + Carbamate <=> ADP + Carbamoyl phosphate (R01395, EC 2.7.2.2). Catalysed by carbamate kinase: arcC1 (CLJU_c09300), arcC2 (CLJU_c23800), CLJU_c23570, CLJU_c28000, CLJU_c15300, CLJU_c42550.
- Ammonia => L-Glutamine. ATP + L-Glutamate + Ammonia <=> ADP + Orthophosphate + L-Glutamine (R00253, EC 6.3.1.2). Catalysed by glutamine synthetase: glnA (CLJU_c41950).
- L-Glutamine => L-Glutamate. 2 L-Glutamate + 2 Oxidized ferredoxin <=> L-Glutamine + 2-Oxoglutarate + 2 Reduced ferredoxin + 2 H+ (R00021, EC 1.4.7.1). Catalysed by glutamate synthase (ferredoxin): gltB (CLJU_c17370).
- L-Glutamate <=> Ammonia. L-Glutamate + NADP+ + H2O <=> 2-Oxoglutarate + Ammonia + NADPH + H+ (R00248, EC 1.4.1.13, 1.4.1.4). Catalysed by glutamate dehydrogenase (NADP+): gdh (CLJU_c02660); glutamate synthase (NADPH) small chain: CLJU_c24190, gltD (CLJU_c17380), CLJU_c37240.
- L-Glutamine => L-Glutamate. 2 L-Glutamate + NADP+ <=> L-Glutamine + 2-Oxoglutarate + NADPH + H+ (R00114, EC 1.4.1.13). Catalysed by glutamate synthase (NADPH) small chain: CLJU_c24190, gltD, CLJU_c37240.
- HCO3- + Cyanate => Carbamate. Cyanate + H+ + HCO3- <=> CO2 + Carbamate (R03546, EC 4.2.1.104). Catalysed by cyanate lyase: CLJU_c14770.
- Hydroxylamine => Ammonia. Ammonia + NAD+ + H2O <=> Hydroxylamine + NADH + H+ (R00143, EC 1.7.99.1). Catalysed by hydroxylamine reductase: CLJU_c27260, hcp (CLJU_c07730).
- 2-Nitropropane => Nitrite. Ethylnitronate + Oxygen + Reduced FMN <=> Acetaldehyde + Nitrite + FMN + H2O (R00025, EC 1.13.12.16). Catalysed by nitronate monooxygenase: CLJU_c42210.

Other genes on the map:
- CLJU_c23740: predicted permease [K02575]

Modules complete in this genome:
- Nitrogen fixation, nitrogen => ammonia (M00175)
